DTTP biosynthesis in Buttiauxella noackiae ATCC 51607

Class: Pyrimidine metabolism. Proteins placed by automatic annotation (unreviewed entries).

Member: thymidylate synthase (EC 2.1.1.45). Genes: thyA (M979_2669, A0A1B7HLH1)
  dUMP + (6R)-5,10-methylene-5,6,7,8-tetrahydrofolate = 7,8-dihydrofolate + dTMP [RHEA:12104]
